AA40G00044 targets
Aethionema arabicum, PlantRegMap

Method: promoter scan with the factor's binding motif, no further support

Genes with the motif in their promoter (77):
AA29G00209, AA42G00035, AA53G01227, AA40G00396, AA102G00241, AA321G00004, AA57G00214, AA19G00316, AA53G01225, AA53G01291, AA29G00186, AA10G00339, AA325G00001, AA17G00126, AA102G00063, AA118G00040, AA12G00061, AA28G00012, AA57G00272, AA3G00106, AA10G00445, AA54G00148, AA12G00079, AA9G00136, AA10G00275,
AA54G00315, AA77G00006, AA77G00027, AA32G01124, AA21G00220, AA110G00005, AA31G00585, AA58G00009, AA77G00011, AA10G00015, AA50G00037, AA31G00824, AA10G00340, AA21G00498, AA19G00286, AA46G00058, AA42G00001, AA9G00197, AA593G00001, AA39G00664, AA31G00627, AA40G00394, AA61G00644, AA251G00001, AA21G00169,
AA29G00332, AA53G01228, AA31G00516, AA39G00575, AA61G00278, AA25G00140, AA9G00008, AA10G00083, AA31G00493, AA53G01226, AA7G00039, AA21G00499, AA19G00054, AA62G00080, AA8G00340, AA61G00461, AA2G00229, AA168G00031, AA54G00338, AA26G00332, AA61G00395, AA26G00526, AA32G00932, AA19G00141, AA111G00001,
AA24G00006, AA57G00068
